L-kynurenine degradation in Lysinibacillus odysseyi 34hs-1 = NBRC 100172

Class: Amino-acid degradation. Proteins placed by automatic annotation (unreviewed entries).

Sub-pathway: L-alanine and anthranilate from L-kynurenine
Step 1 of 1: kynureninase (EC 3.7.1.3). Genes: kynU (CD32_04675, A0A0A3IU94)
  3-hydroxy-L-kynurenine + H2O = 3-hydroxyanthranilate + L-alanine + H(+) [RHEA:25143]
  L-kynurenine + H2O = anthranilate + L-alanine + H(+) [RHEA:16813]
